UMP biosynthesis via salvage pathway in Chryseobacterium carnipullorum

Class: Pyrimidine metabolism. Proteins placed by automatic annotation (unreviewed entries).

Sub-pathway: UMP from uridine
Step 1 of 1: uridine/cytidine kinase (EC 2.7.1.48). Genes: EG346_18270 (A0A1M7NHN6)
  cytidine + ATP = CMP + ADP + H(+) [RHEA:24674]
  uridine + ATP = UMP + ADP + H(+) [RHEA:16825]
